Base excision repair - Neisseria dentiae
KEGG pathway ndn03410
Organism: Neisseria dentiae (Prokaryotes > Bacteria > Betaproteobacteria > Neisseria)
Projected from a reference pathway through KEGG orthologs, so not all of it need apply to this organism.
Class: Genetic Information Processing > Replication and repair

Base excision repair (BER) is the predominant DNA damage repair pathway for the processing of small base lesions, derived from oxidation and alkylation damages. BER is normally defined as DNA repair initiated by lesion-specific DNA glycosylases and completed by either of the two sub-pathways: short-patch BER where only one nucleotide is replaced and long-patch BER where 2-13 nucleotides are replaced. Each sub-pathway of BER relies on the formation of protein complexes that assemble at the site of the DNA lesion and facilitate repair in a coordinated fashion. This process of complex formation appears to provide an increase in specificity and efficiency to the BER pathway, thereby facilitating the maintenance of genome integrity by preventing the accumulation of highly toxic repair intermediates.

Genes
nth (H3L92_05245): endonuclease III [K10773; EC 3.2.2.-, 4.2.99.18]
ung (H3L92_07490): uracil-DNA glycosylase [K03648; EC 3.2.2.27]
mutY (H3L92_07810): A/G-specific adenine glycosylase [K03575; EC 3.2.2.31]
mutM (H3L92_00110): bifunctional DNA-formamidopyrimidine glycosylase/DNA-(apurinic or apyrimidinic site) lyase [K10563; EC 3.2.2.23, 4.2.99.18]
H3L92_09405: DNA-3-methyladenine glycosylase I [K01246; EC 3.2.2.20]
H3L92_09750: uracil-DNA glycosylase [K21929; EC 3.2.2.27]
xth (H3L92_08300): exodeoxyribonuclease III [K01142; EC 3.1.11.2]
xth (H3L92_09170): exodeoxyribonuclease III [K01142; EC 3.1.11.2]
polA (H3L92_12580): DNA polymerase I [K02335; EC 2.7.7.7]
recJ (H3L92_08740): single-stranded-DNA-specific exonuclease RecJ [K07462; EC 3.1.-.-]
ligA (H3L92_02055): NAD-dependent DNA ligase LigA [K01972; EC 6.5.1.2]
